Lipid IV(A) biosynthesis in Flagellimonas maritima

Class: Glycolipid biosynthesis. Proteins placed by automatic annotation (unreviewed entries).

Sub-pathway: lipid IV(A) from (3R)-3-hydroxytetradecanoyl-[acyl-carrier-protein] and UDP-N-acetyl-alpha-D-glucosamine
Step 2 of 6: UDP-3-O-acyl-N-acetylglucosamine deacetylase (EC 3.5.1.108); 3-hydroxyacyl-[acyl-carrier-protein] dehydratase (EC 4.2.1.59). Genes: fabZ (HME9304_03065, A0A2Z4LWI0)
  a UDP-3-O-[(3R)-3-hydroxyacyl]-N-acetyl-alpha-D-glucosamine + H2O = a UDP-3-O-[(3R)-3-hydroxyacyl]-alpha-D-glucosamine + acetate [RHEA:67816]
  a (3R)-hydroxyacyl-[ACP] = a (2E)-enoyl-[ACP] + H2O [RHEA:13097]
Step 6 of 6: tetraacyldisaccharide 4'-kinase (EC 2.7.1.130). Genes: lpxK (HME9304_02401, A0A2Z4LVN7)
  a lipid A disaccharide + ATP = a lipid IVA + ADP + H(+) [RHEA:67840]
